A KEGG organism pathway
Organism: Anoxybacillus ayderensis (Prokaryotes > Bacteria > Bacilli > Anoxybacillus)
Projected from a reference pathway through KEGG orthologs, so not all of it need apply to this organism.
Only part of this genome's gene assignments is listed here.

[Reactions]
- 5-Oxoproline => L-Glutamate. ATP + 5-Oxoproline + 2 H2O <=> ADP + Orthophosphate + L-Glutamate (R00251, EC 3.5.2.9). Catalysed by 5-oxoprolinase (ATP-hydrolysing) subunit A: B379_00625.
- Glutathione => Glutathione disulfide. Hydrogen peroxide + 2 Glutathione <=> Glutathione disulfide + 2 H2O (R00274, EC 1.11.1.9). Catalysed by glutathione peroxidase: B379_14435.
- NADP+ => NADPH. Isocitrate + NADP+ <=> 2-Oxoglutarate + CO2 + NADPH + H+ (R00267, EC 1.1.1.42). Catalysed by isocitrate dehydrogenase: B379_10375.
- NADP+ => NADPH. 6-Phospho-D-gluconate + NADP+ <=> D-Ribulose 5-phosphate + CO2 + NADPH + H+ (R01528, EC 1.1.1.44). Catalysed by 6-phosphogluconate dehydrogenase: B379_12465.
- NADP+ => NADPH. beta-D-Glucose 6-phosphate + NADP+ <=> D-Glucono-1,5-lactone 6-phosphate + NADPH + H+ (R02736, EC 1.1.1.363, 1.1.1.49). Catalysed by glucose-6-phosphate 1-dehydrogenase: B379_12625.

The pathway described above: Glutathione metabolism - Anoxybacillus ayderensis
KEGG pathway aayd00480
Class: Metabolism > Metabolism of other amino acids
